Acetyl-CoA biosynthesis in Clostridium tyrobutyricum DIVETGP

Class: Metabolic intermediate biosynthesis. Proteins placed by automatic annotation (unreviewed entries).

Sub-pathway: acetyl-CoA from acetate
Step 1 of 2: acetate kinase (EC 2.7.2.1). Genes: ackA (CTDIVETGP_0204, W6N4S6)
  acetate + ATP = acetyl phosphate + ADP [RHEA:11352]
